# Polyamine metabolism > cadaverine biosynthesis > lysine decarboxylase

Organism: Tripterygium wilfordii
Source: MapMan bin assignment (PLAZA 5.0)

Genes assigned to this bin (1):
- TWI32G0217

Identifier: 8.3.1
Parent bin: Polyamine metabolism > cadaverine biosynthesis
